Organism: Canis familiaris

Inferred computationally, by protein orthology, from the curated human pathway; names of forms and residue numbers follow that pathway's proteins.

Steps, following the curated links (steps without a link are placed after those that make their inputs):

(1) BACH1 localizes to the nucleus
Reaction: BACH1 [cytosol] -> BACH1 [nucleoplasm]
References, PMID: 9544839
Next: step 2

(2) BACH1 binds MAFK
Reaction: MAFK + BACH1 -> BACH1:MAFK
Compartment: nucleoplasm
Where:
  BACH1:MAFK = complex of MAFK, BACH1
References, PMID: 8887638
Leads on, in another pathway, to: Hemes bind to BACH1:MAFK

(3) BACH1 gets shuttled out of the nucleus
Reaction: phospho-BACH1 [nucleoplasm] -> phospho-BACH1 [cytosol]
Positive regulators: ROS [nucleoplasm]
Where:
  phospho-BACH1: with O4'-phospho-L-tyrosine at 483
  ROS = reactive oxygen species
References, PMID: 19897490, 15855052

Members (2): BACH1, MAFK

These steps make up the pathway: Regulation of BACH1 activity
Reactome R-CFA-9708530; GO: regulation of DNA-templated transcription (GO:0006355)

Part of: KEAP1-NFE2L2 pathway

References, PMID: 30370001, 20501657